Pathway: RNA degradation - Apilactobacillus kunkeei
KEGG pathway lku03018
Organism: Apilactobacillus kunkeei (Prokaryotes > Bacteria > Bacilli > Apilactobacillus)
Derived from the reference map by orthology, which does not show that the pathway is active here.
Class: Genetic Information Processing > Folding, sorting and degradation

Genes:
  eno (APS55_00735): enolase [K01689; EC 4.2.1.11]
  APS55_00720: ribonuclease R [K12573; EC 3.1.13.1]
  APS55_01270: RNA helicase [K05592; EC 5.6.2.7]
  APS55_06180: hypothetical protein [K03654; EC 5.6.2.4]
  APS55_07430: ribonuclease Y [K18682; EC 3.1.-.-]
  APS55_01870: ribonuclease Y [K18682; EC 3.1.-.-]
  APS55_05620: ribonuclease J [K12574; EC 3.1.-.-]
  APS55_05715: Zn-dependent hydrolase [K12574; EC 3.1.-.-]
  dnaK (APS55_05935): Fe-S protein assembly chaperone HscA [K04043]
  groEL (APS55_00855): molecular chaperone GroEL [K04077; EC 5.6.1.7]
  APS55_01405: polyphosphate kinase [K00937; EC 2.7.4.1]
